Pathway: Lysine degradation - Talaromyces rugulosus
KEGG pathway trg00310
Organism: Talaromyces rugulosus (Eukaryotes > Fungi > Ascomycetes > Eurotiomycetes)
Projected from a reference pathway through KEGG orthologs, so not all of it need apply to this organism.
Class: Metabolism > Amino acid metabolism

Reactions:
  5-Oxopentanoate <=> Glutarate. 5-Oxopentanoate + NAD+ + H2O <=> Glutarate + NADH + H+ (R02401, EC 1.2.1.20). Catalysed by succinate-semialdehyde dehydrogenase / glutarate-semialdehyde dehydrogenase: TRUGW13939_08860, TRUGW13939_01549.
  Glutaryl-CoA => Crotonoyl-CoA. Glutaryl-CoA + Electron-transferring flavoprotein <=> Crotonoyl-CoA + Reduced electron-transferring flavoprotein + CO2 (R02488, EC 1.3.8.6). Catalysed by glutaryl-CoA dehydrogenase: TRUGW13939_11237.
  Crotonoyl-CoA => (S)-3-Hydroxybutanoyl-CoA. (S)-3-Hydroxybutanoyl-CoA <=> Crotonoyl-CoA + H2O (R03026, EC 4.2.1.17). Catalysed by enoyl-CoA hydratase: TRUGW13939_07816.
  Acetoacetyl-CoA => Acetyl-CoA. 2 Acetyl-CoA <=> CoA + Acetoacetyl-CoA (R00238, EC 2.3.1.9). Catalysed by acetyl-CoA C-acetyltransferase: TRUGW13939_01076, TRUGW13939_11698, TRUGW13939_07066.
  [Dihydrolipoyllysine-residue succinyltransferase] S-glutaryldihydrolipoyllysine => Glutaryl-CoA. Glutaryl-CoA + Enzyme N6-(dihydrolipoyl)lysine <=> CoA + [Dihydrolipoyllysine-residue succinyltransferase] S-glutaryldihydrolipoyllysine (R02571, EC 2.3.1.61). Catalysed by 2-oxoglutarate dehydrogenase E2 component (dihydrolipoamide succinyltransferase): TRUGW13939_11575.
  Enzyme N6-(dihydrolipoyl)lysine => Enzyme N6-(lipoyl)lysine. Enzyme N6-(dihydrolipoyl)lysine + NAD+ <=> Enzyme N6-(lipoyl)lysine + NADH + H+ (R07618, EC 1.8.1.4). Catalysed by dihydrolipoyl dehydrogenase: TRUGW13939_01820.
  L-Lysine => N6-(L-1,3-Dicarboxypropyl)-L-lysine. N6-(L-1,3-Dicarboxypropyl)-L-lysine + NAD+ + H2O <=> L-Lysine + 2-Oxoglutarate + NADH + H+ (R00715, EC 1.5.1.7). Catalysed by saccharopine dehydrogenase (NAD+, L-lysine forming): TRUGW13939_04035.
  N6-(L-1,3-Dicarboxypropyl)-L-lysine <=> L-2-Aminoadipate 6-semialdehyde. N6-(L-1,3-Dicarboxypropyl)-L-lysine + NADP+ + H2O <=> L-Glutamate + L-2-Aminoadipate 6-semialdehyde + NADPH + H+ (R02315, EC 1.5.1.10). Catalysed by saccharopine dehydrogenase (NADP+, L-glutamate forming): TRUGW13939_02837.
  L-Pipecolate => (S)-2,3,4,5-Tetrahydropyridine-2-carboxylate. L-Pipecolate + Oxygen <=> (S)-2,3,4,5-Tetrahydropyridine-2-carboxylate + Hydrogen peroxide (R02204, EC 1.5.3.7). Catalysed by sarcosine oxidase / L-pipecolate oxidase: TRUGW13939_01004, TRUGW13939_01381, TRUGW13939_10185, TRUGW13939_11776, TRUGW13939_04404, TRUGW13939_04714, TRUGW13939_04893, TRUGW13939_07363.
  Protein lysine => Protein N6-methyl-L-lysine. Protein lysine + S-Adenosyl-L-methionine <=> Protein N6-methyl-L-lysine + S-Adenosyl-L-homocysteine (R03875, EC 2.1.1.354, 2.1.1.355, 2.1.1.359, 2.1.1.360). Catalysed by [histone H3]-lysine4 N-trimethyltransferase ASH1L: TRUGW13939_11162; [histone H3]-lysine9 N-trimethyltransferase SUV39H: TRUGW13939_03059; [histone H3]-lysine4 N-trimethyltransferase SETD1: TRUGW13939_09770; [histone H3]-lysine79 N-trimethyltransferase: TRUGW13939_05683; [histone H3]-lysine36 N-trimethyltransferase: TRUGW13939_07997.
  Protein N6-methyl-L-lysine => Protein N6,N6-dimethyl-L-lysine. S-Adenosyl-L-methionine + Protein N6-methyl-L-lysine <=> S-Adenosyl-L-homocysteine + Protein N6,N6-dimethyl-L-lysine (R04866, EC 2.1.1.354, 2.1.1.355, 2.1.1.359, 2.1.1.360, 2.1.1.362). Catalysed by [histone H3]-lysine4 N-trimethyltransferase ASH1L: TRUGW13939_11162; [histone H3]-lysine9 N-trimethyltransferase SUV39H: TRUGW13939_03059; [histone H3]-lysine4 N-trimethyltransferase SETD1: TRUGW13939_09770; [histone H3]-lysine79 N-trimethyltransferase: TRUGW13939_05683; [histone H4]-N-methyl-L-lysine20 N-methyltransferase: TRUGW13939_06230; [histone H3]-lysine36 N-trimethyltransferase: TRUGW13939_07997.
  Protein N6,N6-dimethyl-L-lysine => Protein N6,N6,N6-trimethyl-L-lysine. S-Adenosyl-L-methionine + Protein N6,N6-dimethyl-L-lysine <=> S-Adenosyl-L-homocysteine + Protein N6,N6,N6-trimethyl-L-lysine (R04867, EC 2.1.1.354, 2.1.1.355, 2.1.1.359, 2.1.1.360). Catalysed by [histone H3]-lysine4 N-trimethyltransferase ASH1L: TRUGW13939_11162; [histone H3]-lysine9 N-trimethyltransferase SUV39H: TRUGW13939_03059; [histone H3]-lysine4 N-trimethyltransferase SETD1: TRUGW13939_09770; [histone H3]-lysine79 N-trimethyltransferase: TRUGW13939_05683; [histone H3]-lysine36 N-trimethyltransferase: TRUGW13939_07997.
  N6,N6,N6-Trimethyl-L-lysine => (3S)-3-Hydroxy-N6,N6,N6-trimethyl-L-lysine. N6,N6,N6-Trimethyl-L-lysine + 2-Oxoglutarate + Oxygen <=> (3S)-3-Hydroxy-N6,N6,N6-trimethyl-L-lysine + Succinate + CO2 (R03451, EC 1.14.11.8). Catalysed by trimethyllysine dioxygenase: TRUGW13939_04417.
  4-Trimethylammoniobutanal => 4-Trimethylammoniobutanoate. 4-Trimethylammoniobutanal + NAD+ + H2O <=> 4-Trimethylammoniobutanoate + NADH + H+ (R03283, EC 1.2.1.3). Catalysed by aldehyde dehydrogenase (NAD+): TRUGW13939_08615, TRUGW13939_00190, TRUGW13939_08802, TRUGW13939_09007, TRUGW13939_09390, TRUGW13939_09906, TRUGW13939_10261, TRUGW13939_02044, TRUGW13939_02051, TRUGW13939_11946, TRUGW13939_04436, TRUGW13939_04594.
